Organism: Streptomyces diastatochromogenes. Proteins placed by automatic annotation (unreviewed entries).

Member: tRNA (guanine(46)-N(7))-methyltransferase (EC 2.1.1.33). Genes: trmB (BEK98_42360, A0A233RY12)
  guanosine(46) in tRNA + S-adenosyl-L-methionine = N(7)-methylguanosine(46) in tRNA + S-adenosyl-L-homocysteine [RHEA:42708]

Pathway: N(7)-methylguanine-tRNA biosynthesis (trna modification) in Streptomyces diastatochromogenes.
